Ribosome 50S subunit in Zhongshania aliphaticivorans SM-2

Genome GCF_001586255.1 (Gammaproteobacteria); 33 of 33 orthologous groups present.

- RplA, Ribosomal protein L1 (COG0081): AZF00_RS02095 (WP_062382918.1, 232 aa)
- RplB, Ribosomal protein L2 (COG0090): AZF00_RS02160 (WP_008248355.1, 274 aa)
- RplC, Ribosomal protein L3 (COG0087): AZF00_RS02145 (WP_008248360.1, 214 aa)
- RplD, Ribosomal protein L4 (COG0088): AZF00_RS02150 (WP_008248357.1, 205 aa)
- RplE, Ribosomal protein L5 (COG0094): AZF00_RS02205 (WP_008248334.1, 179 aa)
- RplF, Ribosomal protein L6P/L9E (COG0097): AZF00_RS02220 (WP_008248321.1, 177 aa)
- RplI, Ribosomal protein L9 (COG0359): AZF00_RS04205 (WP_008246170.1, 148 aa)
- RplJ, Ribosomal protein L10 (COG0244): AZF00_RS02100 (WP_008248385.1, 175 aa)
- RplK, Ribosomal protein L11 (COG0080): AZF00_RS02090 (WP_008248388.1, 143 aa)
- RplL, Ribosomal protein L7/L12 (COG0222): AZF00_RS02105 (WP_008248383.1, 125 aa)
- RplM, Ribosomal protein L13 (COG0102): AZF00_RS14665 (WP_008251607.1, 142 aa)
- RplN, Ribosomal protein L14 (COG0093): AZF00_RS02195 (WP_008248339.1, 122 aa)
- RplO, Ribosomal protein L15 (COG0200): AZF00_RS02235 (WP_008248315.1, 144 aa)
- RplP, Ribosomal protein L16/L10AE (COG0197): AZF00_RS02180 (WP_008248345.1, 137 aa)
- RplQ, Ribosomal protein L17 (COG0203): AZF00_RS02265 (WP_008248288.1, 127 aa)
- RplR, Ribosomal protein L18 (COG0256): AZF00_RS02225 (WP_008248320.1, 116 aa)
- RplS, Ribosomal protein L19 (COG0335): AZF00_RS07380 (WP_008247482.1, 120 aa)
- RplT, Ribosomal protein L20 (COG0292): AZF00_RS06660 (WP_008247192.1, 118 aa)
- RplU, Ribosomal protein L21 (COG0261): AZF00_RS02330 (WP_008248242.1, 103 aa)
- RplV, Ribosomal protein L22 (COG0091): AZF00_RS02170 (WP_008248347.1, 112 aa)
- RplW, Ribosomal protein L23 (COG0089): AZF00_RS02155 (WP_008248356.1, 98 aa)
- RplX, Ribosomal protein L24 (COG0198): AZF00_RS02200 (WP_008248337.1, 105 aa)
- RplY, Ribosomal protein L25 (general stress protein Ctc) (COG1825): AZF00_RS14910 (WP_008251690.1, 210 aa)
- RpmA, Ribosomal protein L27 (COG0211): AZF00_RS02335 (WP_008248239.1, 85 aa)
- RpmB, Ribosomal protein L28 (COG0227): AZF00_RS17690 (WP_008252730.1, 78 aa)
- RpmC, Ribosomal protein L29 (COG0255): AZF00_RS02185 (WP_008248343.1, 63 aa)
- RpmD, Ribosomal protein L30/L7E (COG1841): AZF00_RS19040 (WP_008248318.1, 58 aa)
- RpmE, Ribosomal protein L31 (COG0254): AZF00_RS16930 (WP_008252447.1, 75 aa)
- RpmF, Ribosomal protein L32 (COG0333): AZF00_RS09540 (WP_008250024.1, 59 aa)
- RpmG, Ribosomal protein L33 (COG0267): AZF00_RS17685 (WP_008252729.1, 56 aa)
- RpmH, Ribosomal protein L34 (COG0230): AZF00_RS19240 (WP_008253103.1, 45 aa)
- RpmI, Ribosomal protein L35 (COG0291): AZF00_RS06655 (WP_008247190.1, 64 aa)
- RpmJ, Ribosomal protein L36 (COG0257): AZF00_RS19045 (WP_008248307.1, 38 aa)
